A KEGG organism pathway
Organism: Terrisporobacter glycolicus (Prokaryotes > Bacteria > Clostridia > Terrisporobacter)
The steps and any description are KEGG's general ones. This genome's genes are matched to them by orthology.
Only part of this genome's gene assignments is listed here.

[Genes]
- L0P85_19110: DNA-directed RNA polymerase subunit alpha [K03040; EC 2.7.7.6]
- rpoB (L0P85_18935): DNA-directed RNA polymerase subunit beta [K03043; EC 2.7.7.6]
- rpoC (L0P85_18940): DNA-directed RNA polymerase subunit beta' [K03046; EC 2.7.7.6]
- rpoZ (L0P85_13360): DNA-directed RNA polymerase subunit omega [K03060; EC 2.7.7.6]

This pathway is RNA polymerase - Terrisporobacter glycolicus.
KEGG pathway tgc03020
Class: Genetic Information Processing > Transcription
